Chorismate biosynthesis in Cylindrobasidium torrendii FP15055 ss-10

Class: Metabolic intermediate biosynthesis. Proteins placed by automatic annotation (unreviewed entries).

Sub-pathway: chorismate from D-erythrose 4-phosphate and phosphoenolpyruvate
Step 1 of 7: 3-deoxy-7-phosphoheptulonate synthase (EC 2.5.1.54). Genes: CYLTODRAFT_493925 (A0A0D7B1N4)
  D-erythrose 4-phosphate + phosphoenolpyruvate + H2O = 7-phospho-2-dehydro-3-deoxy-D-arabino-heptonate + phosphate [RHEA:14717]
Step 5 of 7: shikimate kinase (EC 2.7.1.71). Genes: CYLTODRAFT_459118 (A0A0D7AWR8)
  shikimate + ATP = 3-phosphoshikimate + ADP + H(+) [RHEA:13121]
Step 6 of 7: 3-phosphoshikimate 1-carboxyvinyltransferase (EC 2.5.1.19); 3-dehydroquinate synthase (EC 4.2.3.4); 3-dehydroquinate dehydratase (EC 4.2.1.10); shikimate dehydrogenase (NADP(+)) (EC 1.1.1.25); shikimate kinase (EC 2.7.1.71). Genes: CYLTODRAFT_493351 (A0A0D7B1V3)
  3-phosphoshikimate + phosphoenolpyruvate = 5-O-(1-carboxyvinyl)-3-phosphoshikimate + phosphate [RHEA:21256]
  7-phospho-2-dehydro-3-deoxy-D-arabino-heptonate = 3-dehydroquinate + phosphate [RHEA:21968]
  3-dehydroquinate = 3-dehydroshikimate + H2O [RHEA:21096]
  shikimate + NADP(+) = 3-dehydroshikimate + NADPH + H(+) [RHEA:17737]
  shikimate + ATP = 3-phosphoshikimate + ADP + H(+) [RHEA:13121]
Step 7 of 7: chorismate synthase (EC 4.2.3.5). Genes: CYLTODRAFT_403503 (A0A0D7AY16)
  5-O-(1-carboxyvinyl)-3-phosphoshikimate = chorismate + phosphate [RHEA:21020]
